A KEGG organism pathway
Organism: Pseudomonas iranensis (Prokaryotes > Bacteria > other Gammaproteobacteria > Pseudomonas)
The steps and any description are KEGG's general ones. This genome's genes are matched to them by orthology.
Only part of this genome's gene assignments is listed here.

Genes
- mraY (HU724_023270): phospho-N-acetylmuramoyl-pentapeptide-transferase [K01000; EC 2.7.8.13]
- alr (HU724_000045): alanine racemase [K01775; EC 5.1.1.1]
- HU724_023245: D-alanine--D-alanine ligase [K01921; EC 6.3.2.4]
- HU724_023275: UDP-N-acetylmuramoyl-tripeptide--D-alanyl-D-alanine ligase [K01929; EC 6.3.2.10]
- murG (HU724_023255): undecaprenyldiphospho-muramoylpentapeptide beta-N-acetylglucosaminyltransferase [K02563; EC 2.4.1.227]

This pathway is Vancomycin resistance - Pseudomonas iranensis.
KEGG pathway pie01502
Class: Human Diseases > Drug resistance: antimicrobial

Vancomycin (VCM) is a glycopeptide antibiotic agent that inhibits the synthesis of peptidolgycan in the production of bacterial cell walls. It is active in most Gram-positive bacteria and acts by binding to the D-Ala-D-Ala C-terminus of pentapeptide, thus blocking the addition of subunits to the peptidoglycan backbone. The resistance to VCM was first described among enterococci in the late 1980s in Europe. Subsequently, vancomycin-resistant enteococci (VRE) have been observed in many countries. The genes encoding resistance are carried on plasmids that can tranfer themselves from cell to cell and on tranponsons that can jump from plamids to the chromosome. Up to now, at least six resistance operon types are characterized, namely VanA, VanB, VanC, VanD, VanE and VanG. The VanA and VanB operons are detected on plasmids or in the chromosome, whereas the rest are found in the chromosome. In addition, Streptomyces, which is non-pathogenic, non-glycopeptide-producing actinomycete, also shows high-level resistance to VCM. In Streptomyces, novel genes (vanK and vanJ) are characterized with no counterparts found in the resistance clusters of pathogenic bacteria. The expression of vancomycin resistance pathway is induced by the VanS-VanR two component system, and D-Ala-D-Lac or D-Ala-D-Ser dipsipeptides are formed in place of D-Ala-D-Ala dipeptide. Thus, VCM cannot bind to pentadepsipeptide[D-Lac] or pentadepsipeptide[D-Ser]. The D-Ala-D-Lac variation shows high levels of resistance to VCM, especially in VanA type, wheras the D-Ala-D-Ser variation shows low levels of resistance. The modified pepidoglycan can interact with cross-linking enzymes (PBPs), thus cell wall is successfully formed.
